Organism: Hypericibacter adhaerens. Proteins placed by automatic annotation (unreviewed entries).

Sub-pathway: 3-deoxy-D-manno-octulosonate from D-ribulose 5-phosphate
Step 2 of 3: 3-deoxy-8-phosphooctulonate synthase (EC 2.5.1.55). Genes: kdsA (FRZ61_22300, A0A5J6N162)
  D-arabinose 5-phosphate + phosphoenolpyruvate + H2O = 3-deoxy-alpha-D-manno-2-octulosonate-8-phosphate + phosphate [RHEA:14053]

Pathway: 3-deoxy-D-manno-octulosonate biosynthesis (carbohydrate biosynthesis) in Hypericibacter adhaerens.
